A KEGG organism pathway
Organism: Streptomyces cinereoruber (Prokaryotes > Bacteria > Actinomycetota > Streptomyces)
The steps and any description are KEGG's general ones. This genome's genes are matched to them by orthology.

## Reactions
- Propanoyl-CoA <=> Propenoyl-CoA. Electron-transferring flavoprotein + Propanoyl-CoA <=> Reduced electron-transferring flavoprotein + Propenoyl-CoA (R04432, EC 1.3.8.1). Catalysed by butyryl-CoA dehydrogenase: CP977_30855.
- Propanoyl-CoA <=> Propenoyl-CoA. Propanoyl-CoA + Oxygen <=> Propenoyl-CoA + Hydrogen peroxide (R12356, EC 1.3.3.6). Catalysed by acyl-CoA oxidase: CP977_29845.
- Propenoyl-CoA <=> 3-Hydroxypropionyl-CoA. 3-Hydroxypropionyl-CoA <=> Propenoyl-CoA + H2O (R03045, EC 4.2.1.17). Catalysed by enoyl-CoA hydratase: CP977_24095; 3-hydroxyacyl-CoA dehydrogenase / enoyl-CoA hydratase / 3-hydroxybutyryl-CoA epimerase: CP977_28740.
- 3-Oxopropanoate => Acetyl-CoA. 3-Oxopropanoate + CoA + NAD+ <=> Acetyl-CoA + CO2 + NADH + H+ (R00705, EC 1.2.1.18, 1.2.1.27). Catalysed by malonate-semialdehyde dehydrogenase (acetylating) / methylmalonate-semialdehyde dehydrogenase: mmsA (CP977_12130).
- 3-Oxopropanoate => Acetyl-CoA. 3-Oxopropanoate + CoA + NADP+ <=> Acetyl-CoA + CO2 + NADPH + H+ (R00706, EC 1.2.1.18). Catalysed by malonate-semialdehyde dehydrogenase (acetylating) / methylmalonate-semialdehyde dehydrogenase: mmsA.
- beta-Alanine <=> 3-Oxopropanoate. beta-Alanine + 2-Oxoglutarate <=> 3-Oxopropanoate + L-Glutamate (R00908, EC 2.6.1.19, 2.6.1.55). Catalysed by 4-aminobutyrate aminotransferase: CP977_27900; 4-aminobutyrate aminotransferase / (S)-3-amino-2-methylpropionate transaminase / 5-aminovalerate transaminase: gabT (CP977_25160), CP977_14595; taurine---2-oxoglutarate transaminase: CP977_16340.
- beta-Alanine => Pantothenate. ATP + (R)-Pantoate + beta-Alanine <=> AMP + Diphosphate + Pantothenate (R02473, EC 6.3.2.1). Catalysed by pantoate--beta-alanine ligase: CP977_15590.
- L-Aspartate => beta-Alanine. L-Aspartate <=> beta-Alanine + CO2 (R00489, EC 4.1.1.11, 4.1.1.15). Catalysed by aspartate 1-decarboxylase: CP977_30450; glutamate decarboxylase: CP977_16785.
- 5,6-Dihydrouracil <=> 3-Ureidopropionate. 5,6-Dihydrouracil + H2O <=> 3-Ureidopropionate (R02269, EC 3.5.2.2). Catalysed by dihydropyrimidinase: hydA (CP977_27905).
- 3-Ureidopropionate <=> beta-Alanine. 3-Ureidopropionate + H2O <=> beta-Alanine + CO2 + Ammonia (R00905, EC 3.5.1.6). Catalysed by beta-ureidopropionase: CP977_27895; beta-ureidopropionase / N-carbamoyl-L-amino-acid hydrolase: CP977_13695.
- 3-Aminopropanal => beta-Alanine. 3-Aminopropanal + NAD+ + H2O <=> beta-Alanine + NADH + H+ (R00904, EC 1.2.1.3). Catalysed by aldehyde dehydrogenase (NAD+): CP977_21555, CP977_30810, CP977_31060, CP977_31130, CP977_32070, CP977_07575, CP977_15775.
- 4-Aminobutyraldehyde => 4-Aminobutanoate. 4-Aminobutyraldehyde + NAD+ + H2O <=> 4-Aminobutanoate + NADH + H+ (R02549, EC 1.2.1.3). Catalysed by aldehyde dehydrogenase (NAD+): CP977_21555, CP977_30810, CP977_31060, CP977_31130, CP977_32070, CP977_07575, CP977_15775.

## Compounds on the reference map, across all species
Acetyl-CoA; L-Aspartate; Malonyl-CoA; beta-Alanine; Propanoyl-CoA; Uracil; L-Histidine; 3-Oxopropanoate; Spermidine; 4-Aminobutanoate; Malonate; Carnosine; 5,6-Dihydrouracil; 4-Aminobutyraldehyde; Spermine; Propynoate; Pantothenate; Propenoyl-CoA; 1,3-Diaminopropane; 3-Hydroxypropanoate; N-Acetyl-beta-alanine; beta-Alanyl-N(pi)-methyl-L-histidine; beta-Alanyl-CoA; 3-Ureidopropionate; D-4'-Phosphopantothenate; Quinolinate; beta-Alanyl-L-arginine; beta-Alanyl-L-lysine; 3-Aminopropanal; 3-Hydroxypropionyl-CoA; beta-Nitropropanoate; 3-Aminopropiononitrile

The pathway described above: beta-Alanine metabolism - Streptomyces cinereoruber
KEGG pathway scin00410
Class: Metabolism > Metabolism of other amino acids

## Related pathways
- Fatty acid biosynthesis; Pyrimidine metabolism; Alanine, aspartate and glutamate metabolism; Arginine and proline metabolism; Cyanoamino acid metabolism; Propanoate metabolism; Pantothenate and CoA biosynthesis
